Pentose phosphate pathway in Tessaracoccus aquimaris

Class: Carbohydrate degradation. Proteins placed by automatic annotation (unreviewed entries).

Sub-pathway: D-glyceraldehyde 3-phosphate and beta-D-fructose 6-phosphate from D-ribose 5-phosphate and D-xylulose 5-phosphate (non-oxidative stage)
Step 2 of 3: transaldolase (EC 2.2.1.2). Genes: tal (BW730_04665, A0A1Q2CLC1)
  D-sedoheptulose 7-phosphate + D-glyceraldehyde 3-phosphate = D-erythrose 4-phosphate + beta-D-fructose 6-phosphate [RHEA:17053]

Sub-pathway: D-ribulose 5-phosphate from D-glucose 6-phosphate (oxidative stage)
Step 2 of 3: 6-phosphogluconolactonase (EC 3.1.1.31). Genes: pgl (BW730_07505, A0A1Q2CMM9)
  6-phospho-D-glucono-1,5-lactone + H2O = 6-phospho-D-gluconate + H(+) [RHEA:12556]
Step 3 of 3: phosphogluconate dehydrogenase (NADP(+)-dependent, decarboxylating) (EC 1.1.1.44). Genes: BW730_02165 (A0A1Q2CKB0)
  6-phospho-D-gluconate + NADP(+) = D-ribulose 5-phosphate + CO2 + NADPH [RHEA:10116]
